A KEGG organism pathway
Organism: Ottowia testudinis (Prokaryotes > Bacteria > Betaproteobacteria > Ottowia)
Projected from a reference pathway through KEGG orthologs, so not all of it need apply to this organism.

Genes
* cysE (J1M35_07745): serine O-acetyltransferase [K00640; EC 2.3.1.30]
* J1M35_10280: serine acetyltransferase [K00640; EC 2.3.1.30]

The pathway described above: Exopolysaccharide biosynthesis - Ottowia testudinis
KEGG pathway otd00543
Class: Metabolism > Glycan biosynthesis and metabolism

Extracellular polysaccharides or exopolysaccharides (EPS) are diverse macromolecules synthesized by microorganisms and secreted into the surrounding environment. Major parts of biofilms for bacterial communities are formed by exopolysaccharides, such as colonic acid, alginate, Psl polysaccharide, poly-N-acetyl-glucosamine and vibrio polysaccharide. Other examples of EPSs include amylovoran and stewartan in plant-pathogenic bacteria, as well as industrially used xanthan.
